Pathway: Homologous recombination - Aliisedimentitalea scapharcae
KEGG pathway asca03440
Organism: Aliisedimentitalea scapharcae (Prokaryotes > Bacteria > Alphaproteobacteria > Aliisedimentitalea)
The steps and any description are KEGG's general ones. This genome's genes are matched to them by orthology.
Class: Genetic Information Processing > Replication and repair

Homologous recombination (HR) is essential for the accurate repair of DNA double-strand breaks (DSBs), potentially lethal lesions. HR takes place in the late S-G2 phase of the cell cycle and involves the generation of a single-stranded region of DNA, followed by strand invasion, formation of a Holliday junction, DNA synthesis using the intact strand as a template, branch migration and resolution. It is investigated that RecA/Rad51 family proteins play a central role. The breast cancer susceptibility protein Brca2 and the RecQ helicase BLM (Bloom syndrome mutated) are tumor suppressors that maintain genome integrity, at least in part, through HR.

## Genes
- recJ (QEZ52_13380): (GenBank) single-stranded-DNA-specific exonuclease RecJ [K07462; EC 3.1.-.-]
- ssb (QEZ52_11230): (GenBank) single-stranded DNA-binding protein [K03111]
- recF (QEZ52_00015): (GenBank) DNA replication/repair protein RecF [K03629]
- recO (QEZ52_03445): (GenBank) DNA repair protein RecO [K03584]
- recR (QEZ52_04030): (GenBank) recombination mediator RecR [K06187]
- recA (QEZ52_11020): (GenBank) recombinase RecA [K03553]
- polA (QEZ52_19495): (GenBank) DNA polymerase I [K02335; EC 2.7.7.7]
- ruvA (QEZ52_05875): (GenBank) Holliday junction branch migration protein RuvA [K03550]
- ruvB (QEZ52_05880): (GenBank) Holliday junction branch migration DNA helicase RuvB [K03551; EC 5.6.2.4]
- ruvC (QEZ52_05870): (GenBank) crossover junction endodeoxyribonuclease RuvC [K01159; EC 3.1.21.10]
- recG (QEZ52_11375): (GenBank) ATP-dependent DNA helicase RecG [K03655; EC 5.6.2.4]
- dnaE (QEZ52_15645): (GenBank) DNA polymerase III subunit alpha [K02337; EC 2.7.7.7]
- dnaN (QEZ52_00010): (GenBank) DNA polymerase III subunit beta [K02338; EC 2.7.7.7]
- QEZ52_04045: DNA polymerase III subunit gamma/tau [K02343; EC 2.7.7.7]
- QEZ52_19935: DNA polymerase III subunit delta [K02340; EC 2.7.7.7]
- QEZ52_06680: DNA polymerase III subunit delta' [K02341; EC 2.7.7.7]
- dnaQ (QEZ52_01280): (GenBank) DNA polymerase III subunit epsilon [K02342; EC 2.7.7.7]
- QEZ52_08825: 3'-5' exonuclease [K02342; EC 2.7.7.7]
- QEZ52_17845: 3'-5' exonuclease [K02342; EC 2.7.7.7]
- QEZ52_10760: DNA polymerase III subunit chi [K02339; EC 2.7.7.7]
- QEZ52_05825: primosomal protein N' [K04066; EC 5.6.2.4]
